EMBL GEMs Actinoplanes rectilineatus NRRL B 16090: Redox Metabolism
Organism: Actinoplanes rectilineatus NRRL B 16090
7 reactions and 11 genes.
The model file names no subsystems; reactions are grouped by the subsystem or pathway that their identifiers have in BiGG, VMH, KEGG or MetaCyc, so a group may be only a fragment of its pathway.

1. BMNMSHS
   Mycothiol (reduced) + Bimane => 2 H+ + Bimane conjugated mycothiol (mtb)  (cytosol)

2. Cys-1D-myo-inositol 2-deoxy-D-glucopyranoside synthase
   ATP + L-Cysteine + 1D-myo-inositol 2-deoxy-D-glucopyranoside => AMP + 2 H+ + Diphosphate + Cys-1D-myo-inositol 2-deoxy-D-glucopyranoside  (cytosol)
   Genes: WP_045745753.1

3. CYTBD2
   2 H+ [cytosol] + Menaquinol 8 [cytosol] + 0.5 O2 [cytosol] => H2O [cytosol] + Menaquinone 8 [cytosol] + 2 H+ [extracellular space]
   Genes: WP_045744723.1 and WP_045744724.1 and WP_045744725.1 and WP_083449772.1

4. Peroxidase (multiple substrates), EC 1.11.1.7
   Hydrogen peroxide + Methanol => Formaldehyde + 2 H2O  (cytosol)
   Genes: WP_083449321.1

5. Aldehyde dehydrogenase  formaldehyde  NAD, EC 1.2.1.46
   Formaldehyde + H2O + NAD+ => Formate + 2 H+ + NADH  (cytosol)
   Genes: WP_045739841.1 or WP_045741823.1 or WP_045746503.1 or WP_045747152.1

6. FORMCOAL
   ATP + CoA + Formate => AMP + Formyl-CoA + Diphosphate  (cytosol)

7. Formyl coa hydrolase, EC 3.1.2.10
   Formyl-CoA + H2O => CoA + Formate + H+  (cytosol)
   Genes: WP_045741302.1

Genes: WP_045739841.1, WP_045741823.1, WP_045746503.1, WP_045747152.1, WP_045745753.1, WP_045744723.1, WP_045744724.1, WP_045744725.1, WP_083449772.1, WP_045741302.1, WP_083449321.1